Pentose phosphate pathway in Streptomyces liliifuscus

Class: Carbohydrate degradation. Proteins placed by automatic annotation (unreviewed entries).

Sub-pathway: D-glyceraldehyde 3-phosphate and beta-D-fructose 6-phosphate from D-ribose 5-phosphate and D-xylulose 5-phosphate (non-oxidative stage)
Step 2 of 3: transaldolase (EC 2.2.1.2). Genes: tal (JEQ17_09390, A0A7T7I266), tal (JEQ17_35130, A0A7T7L0E7)
  D-sedoheptulose 7-phosphate + D-glyceraldehyde 3-phosphate = D-erythrose 4-phosphate + beta-D-fructose 6-phosphate [RHEA:17053]

Sub-pathway: D-ribulose 5-phosphate from D-glucose 6-phosphate (oxidative stage)
Step 1 of 3: glucose-6-phosphate dehydrogenase (NADP(+)) (EC 1.1.1.49); glucose-6-phosphate dehydrogenase [NAD(P)(+)] (EC 1.1.1.363). Genes: zwf (JEQ17_09395, A0A7T7I264), zwf (JEQ17_35125, A0A7T7L0E2)
  D-glucose 6-phosphate + NADP(+) = 6-phospho-D-glucono-1,5-lactone + NADPH + H(+) [RHEA:15841]
Step 2 of 3: 6-phosphogluconolactonase (EC 3.1.1.31). Genes: pgl (JEQ17_35115, A0A7T7L0B3)
  6-phospho-D-glucono-1,5-lactone + H2O = 6-phospho-D-gluconate + H(+) [RHEA:12556]
Step 3 of 3: phosphogluconate dehydrogenase (NADP(+)-dependent, decarboxylating) (EC 1.1.1.44). Genes: gndA (JEQ17_07745, A0A7T7I1M7)
  6-phospho-D-gluconate + NADP(+) = D-ribulose 5-phosphate + CO2 + NADPH [RHEA:10116]
